Type III secretion system in Candidate division SR1 bacterium RAAC1 SR1 1

Genome GCA_000503875.1 (Other_Bacteria); 2 of 37 orthologous groups present.

- MltE, Lytic murein transglycosylase or regulatory protein (may contain LysM/invasin domain), includes type III secretion system proteins IagB/IpgF/YsaH (COG0741): P148_SR1C00001G0963 (AHB41749.1, 319 aa)
- YopM, Type III secretion system effector YopM, contains leucine-rich repeats (COG4886): P148_SR1C00001G1027 (AHB41806.1, 1023 aa)
Not found in this genome: FlgN (COG3418), LcrH (COG6021), LcrQ (COG6030), SctA (COG6009), SctB (COG6010), SctD (COG6011), SctE (COG5613), SctF (COG6012), SctG (COG3126), SctI (COG6013), SctJ (COG4669), SctK (COG6014), SctL (COG1317), SctN (COG1157), SctO (COG6015), SctP (COG6016), SctQ (COG1886), SctR (COG4790), SctS (COG4794), SctT (COG4791), SctU (COG4792), SctV (COG4789), SctW (COG6017), SycN (COG6023), TyeA (COG6024), YlqH (COG2257), YopE (COG6025), YopH (COG5599), YopP (COG6026), YopR (COG6028), YopT (COG6029), YscB (COG6020), YscE (COG6019), YscG (COG6018), YscX (COG6022)
